Organism: Jannaschia helgolandensis. Proteins placed by automatic annotation (unreviewed entries).

Sub-pathway: cob(II)yrinate a,c-diamide from precorrin-2 (aerobic route)
Step 9 of 10: hydrogenobyrinic acid a,c-diamide synthase (glutamine-hydrolyzing) (EC 6.3.5.9). Genes: cobB (SAMN04488526_1545, A0A1H7KXN8)
  hydrogenobyrinate + 2 L-glutamine + 2 ATP + 2 H2O = hydrogenobyrinate a,c-diamide + 2 L-glutamate + 2 ADP + 2 phosphate + 2 H(+) [RHEA:12544]

Sub-pathway: cob(II)yrinate a,c-diamide from sirohydrochlorin (anaerobic route)
Step 6 of 10: cobalt-precorrin-5B (C(1))-methyltransferase (EC 2.1.1.195). Genes: cbiD (SAMN04488526_1543, A0A1H7KXR4)
  Co-precorrin-5B + S-adenosyl-L-methionine = Co-precorrin-6A + S-adenosyl-L-homocysteine [RHEA:26285]

Sub-pathway: adenosylcobalamin from cob(II)yrinate a,c-diamide
Step 2 of 7: corrinoid adenosyltransferase (EC 2.5.1.17). Genes: SAMN04488526_0012 (A0A1H7FEE0)
  2 cob(II)yrinate a,c diamide + reduced [electron-transfer flavoprotein] + 2 ATP = 2 adenosylcob(III)yrinate a,c-diamide + 2 triphosphate + oxidized [electron-transfer flavoprotein] + 3 H(+) [RHEA:11528]
  2 cob(II)alamin + reduced [electron-transfer flavoprotein] + 2 ATP = 2 adenosylcob(III)alamin + 2 triphosphate + oxidized [electron-transfer flavoprotein] + 3 H(+) [RHEA:28671]
Step 2 of 7: corrinoid adenosyltransferase (EC 2.5.1.17). Genes: SAMN04488526_1418 (A0A1H7JMG3)
  2 cob(II)alamin + reduced [electron-transfer flavoprotein] + 2 ATP = 2 adenosylcob(III)alamin + 2 triphosphate + oxidized [electron-transfer flavoprotein] + 3 H(+) [RHEA:28671]
  2 cob(II)yrinate a,c diamide + reduced [electron-transfer flavoprotein] + 2 ATP = 2 adenosylcob(III)yrinate a,c-diamide + 2 triphosphate + oxidized [electron-transfer flavoprotein] + 3 H(+) [RHEA:11528]
Step 5 of 7: adenosylcobinamide-phosphate guanylyltransferase (EC 2.7.7.62); adenosylcobinamide kinase (EC 2.7.1.156). Genes: SAMN04488526_0968 (A0A1H7I9M6)
  adenosylcob(III)inamide phosphate + GTP + H(+) = adenosylcob(III)inamide-GDP + diphosphate [RHEA:22712]
  adenosylcob(III)inamide + GTP = adenosylcob(III)inamide phosphate + GDP + H(+) [RHEA:15765]
  adenosylcob(III)inamide + ATP = adenosylcob(III)inamide phosphate + ADP + H(+) [RHEA:15769]
Step 7 of 7: adenosylcobinamide-GDP ribazoletransferase (EC 2.7.8.26). Genes: cobS (SAMN04488526_1229, A0A1H7J2S9)
  alpha-ribazole + adenosylcob(III)inamide-GDP = adenosylcob(III)alamin + GMP + H(+) [RHEA:16049]
  alpha-ribazole 5'-phosphate + adenosylcob(III)inamide-GDP = adenosylcob(III)alamin 5'-phosphate + GMP + H(+) [RHEA:23560]

Not placed at a step:
Other members. Genes: SAMN04488526_1152 (A0A1H7IRR3), SAMN04488526_1150 (A0A1H7ITK1), SAMN04488526_1151 (A0A1H7ITP2), SAMN04488526_1149 (A0A1H7IW59), SAMN04488526_1153 (A0A1H7IWH9), cobD (SAMN04488526_1200, A0A1H7IXN3), SAMN04488526_1542 (A0A1H7KXL6), cobQ (SAMN04488526_2874, A0A1H7QYS7)

Pathway: adenosylcobalamin biosynthesis (cofactor biosynthesis) in Jannaschia helgolandensis.
